KBase model GCF_000950575.1: Amino sugar and nucleotide sugar metabolism
Organism: Psychromicrobium lacuslunae
13 reactions and 20 genes.
The model file names no subsystems; reactions are grouped by the subsystem or pathway that their identifiers have in BiGG, VMH, KEGG or MetaCyc, so a group may be only a fragment of its pathway.

- H2O + N-Acetyl-D-glucosamine 6-phosphate <=> Acetate + D-Glucosamine phosphate in the cytosol. N-Acetyl-D-glucosamine-6-phosphate amidohydrolase (EC 3.5.1.25), encoded by UM93_RS07110 and UM93_RS10385.
- H2O + D-Glucosamine phosphate => NH3 + D-fructose-6-phosphate in the cytosol. D-glucosamine-6-phosphate aminohydrolase (ketol isomerizing) (EC 3.5.99.6), encoded by UM93_RS07065 or UM93_RS08010.
- D-Glucosamine1-phosphate <=> D-Glucosamine phosphate in the cytosol. D-Glucosamine 1-phosphate 1,6-phosphomutase (EC 5.4.2.10), encoded by UM93_RS09455.
- NADP + UDP-MurNAc <=> NADPH + H+ + UDP-N-acetylglucosamine enolpyruvate in the cytosol. UDP-N-acetylmuramate:NADP+ oxidoreductase (EC 1.1.1.158, 1.3.1.98), encoded by UM93_RS10140.
- UDP-N-acetylglucosamine + Phosphoenolpyruvate <=> Phosphate + UDP-N-acetylglucosamine enolpyruvate in the cytosol. Phosphoenolpyruvate:UDP-N-acetyl-D-glucosamine 1-carboxyvinyl-transferase (EC 2.5.1.7), encoded by UM93_RS11835 and UM93_RS06415.
- H2O + Chitobiose => 2 N-Acetyl-D-glucosamine in the cytosol. chitobiose N-acetylglucosaminohydrolase (EC 3.2.1.52), encoded by UM93_RS07470 and UM93_RS02520 and UM93_RS16740 and UM93_RS10940 and UM93_RS02645.
- Acetyl-CoA + D-Glucosamine1-phosphate => CoA + H+ + N-Acetyl-D-glucosamine1-phosphate in the cytosol. Acetyl-CoA:D-glucosamine-1-phosphate N-acetyltransferase (EC 2.3.1.157), encoded by UM93_RS00695.
- UTP + N-Acetyl-D-glucosamine1-phosphate <=> PPi + UDP-N-acetylglucosamine in the cytosol. UTP:N-acetyl-alpha-D-glucosamine-1-phosphate uridylyltransferase (EC 2.7.7.23), encoded by UM93_RS00695.
- H2O + UDP-N-acetylglucosamine => UDP + N-Acetyl-D-mannosamine in the cytosol. UDP-N-acetyl-D-glucosamine 2-epimerase (EC 3.2.1.183, 5.1.3.14), encoded by UM93_RS07605 and UM93_RS13280.
- H2O + Phosphoenolpyruvate + N-Acetyl-D-mannosamine => Phosphate + Neu5Ac in the cytosol. phosphoenolpyruvate:N-acetyl-D-mannosamine C-(1-carboxyvinyl)transferase (phosphate-hydrolysing, 2-carboxy-2-oxoethyl-forming) (EC 2.5.1.56, 4.1.3.19), encoded by UM93_RS07610.
- CTP + Neu5Ac => PPi + H+ + CMP-N-acetylneuraminate in the cytosol. CTP:N-acetylneuraminate cytidylyltransferase (EC 2.7.7.43), encoded by UM93_RS07620.
- UDP-N-acetylglucosamine <=> UDP-N-acetyl-D-galactosamine in the cytosol. UDP-N-acetyl-D-glucosamine 4-epimerase (EC 5.1.3.2, 5.1.3.7), encoded by UM93_RS07595 and UM93_RS04010.
- UDP-N-acetylglucosamine <=> UDP-N-acetyl-D-mannosamine in the cytosol. UDP-N-acetyl-D-glucosamine 2-epimerase (EC 5.1.3.14), encoded by UM93_RS07605 and UM93_RS13280.

Genes: UM93_RS07620, UM93_RS07605, UM93_RS13280, UM93_RS07595, UM93_RS04010, UM93_RS07110, UM93_RS10385, UM93_RS07610, UM93_RS07065, UM93_RS08010, UM93_RS10140, UM93_RS11835, UM93_RS06415, UM93_RS07470, UM93_RS02520, UM93_RS16740, UM93_RS10940, UM93_RS02645, UM93_RS00695, UM93_RS09455